Organism: Rattus norvegicus (translated from human by orthology)
Evidence: text mining, prediction, high-throughput screens or automatic expansion of pathway diagrams; not curated as such by hand

Text-mined or predicted regulation:
E2f4 regulates transcription of [this gene product] [HTRIdb, PAZAR, DoRothEA confidence D; PMID 17531812]
Transcription factors without a cited paper, each regulates transcription of [this gene product]: A0A8I5ZMQ8, Egr1, Ets1, Foxa1, Gata3, Hnf4a, Mitf, Tfap2c [PAZAR, DoRothEA confidence D]; Fos [HOCOMOCO, PAZAR, DoRothEA confidence C]; Mbd1 [ReMap, DoRothEA confidence D]

Target: Tmem219
Identifier: A0A8I6AHK8